Exopolysaccharide biosynthesis - Pseudoalteromonas lipolytica
KEGG pathway pdj00543
Organism: Pseudoalteromonas lipolytica (Prokaryotes > Bacteria > other Gammaproteobacteria > Pseudoalteromonas)
Genes are placed on KEGG's reference pathway by orthology. The organism may not use every step.
Class: Metabolism > Glycan biosynthesis and metabolism

Genes
* D0907_14785: hypothetical protein [K12582; EC 2.4.1.325]
* cysE (D0907_03940): serine O-acetyltransferase [K00640; EC 2.3.1.30]
* D0907_14765: serine acetyltransferase [K00640; EC 2.3.1.30]
